CDP-diacylglycerol biosynthesis in Caballeronia temeraria

Class: Phospholipid metabolism. Proteins placed by automatic annotation (unreviewed entries).

Sub-pathway: CDP-diacylglycerol from sn-glycerol 3-phosphate
Step 3 of 3: phosphatidate cytidylyltransferase (EC 2.7.7.41). Genes: AWB76_02637 (A0A158ALZ5)
  a 1,2-diacyl-sn-glycero-3-phosphate + CTP + H(+) = a CDP-1,2-diacyl-sn-glycerol + diphosphate [RHEA:16229]
